Bostr.10689s0082 targets
Boechera stricta, PlantRegMap

Method: promoter scan with the factor's binding motif, no further support

Genes with the motif in their promoter (257):
Bostr.25542s0097 Bostr.15697s0118 Bostr.15697s0175 Bostr.13129s0386 Bostr.2199s0040 Bostr.2570s0155 Bostr.25993s0011 Bostr.13129s0093 Bostr.11793s0048 Bostr.19424s0828 Bostr.29514s0005 Bostr.19424s0452 Bostr.18351s0389 Bostr.20505s0125 Bostr.18351s0121 Bostr.13129s0236 Bostr.5252s0001 Bostr.20129s0312 Bostr.25993s0408 Bostr.9017s0011 Bostr.0568s0541 Bostr.10273s0289 Bostr.2570s0343 Bostr.21942s0010 Bostr.19424s0802
Bostr.23794s0143 Bostr.18351s0286 Bostr.29246s0040 Bostr.26613s0009 Bostr.0556s0273 Bostr.26833s0507 Bostr.15774s0026 Bostr.18351s0048 Bostr.9638s0127 Bostr.5763s0026 Bostr.25463s0288 Bostr.7128s0620 Bostr.3148s0229 Bostr.10689s0066 Bostr.10689s0051 Bostr.29827s0060 Bostr.2902s0218 Bostr.13158s0004 Bostr.12659s0416 Bostr.10689s0067 Bostr.4824s0054 Bostr.7200s0130 Bostr.10273s0444 Bostr.10273s0038 Bostr.26326s0124
Bostr.7867s0644 Bostr.2199s0032 Bostr.22252s0010 Bostr.9345s0058 Bostr.19424s1134 Bostr.15697s0174 Bostr.15374s0010 Bostr.0556s0090 Bostr.26833s0234 Bostr.13158s0124 Bostr.18473s0267 Bostr.0597s0201 Bostr.12659s0237 Bostr.7867s0439 Bostr.20903s0177 Bostr.8819s0105 Bostr.26959s0170 Bostr.23794s0339 Bostr.10040s0200 Bostr.7128s0634 Bostr.26959s0207 Bostr.12645s0002 Bostr.1774s0030 Bostr.28625s0284 Bostr.7867s1580
Bostr.27895s0026 Bostr.7128s0595 Bostr.20129s0514 Bostr.19424s1074 Bostr.10273s0150 Bostr.19424s0655 Bostr.7128s0208 Bostr.18473s0209 Bostr.25219s0078 Bostr.24399s0070 Bostr.26527s0026 Bostr.6864s0036 Bostr.10273s0213 Bostr.10689s0011 Bostr.3148s0106 Bostr.10040s0315 Bostr.6864s0144 Bostr.25463s0310 Bostr.10689s0084 Bostr.0597s0061 Bostr.7867s0244 Bostr.29044s0041 Bostr.0568s0045 Bostr.26959s0206 Bostr.13158s0114
Bostr.7867s0519 Bostr.13158s0123 Bostr.15774s0345 Bostr.13128s0001 Bostr.20505s0116 Bostr.29246s0003 Bostr.24513s0168 Bostr.19424s0206 Bostr.25494s0032 Bostr.25219s0426 Bostr.7128s0635 Bostr.20505s0085 Bostr.15774s0238 Bostr.0556s0089 Bostr.7867s1078 Bostr.12659s0244 Bostr.20505s0077 Bostr.2570s0175 Bostr.30275s0191 Bostr.29223s0075 Bostr.26326s0132 Bostr.0568s0138 Bostr.25219s0324 Bostr.13208s0057 Bostr.23794s0091
Bostr.26833s0564 Bostr.3288s0127 Bostr.4824s0055 Bostr.13671s0336 Bostr.5022s0011 Bostr.18473s0284 Bostr.12645s0040 Bostr.1460s0185 Bostr.25219s0464 Bostr.4485s0017 Bostr.2983s0044 Bostr.12659s0245 Bostr.0597s0053 Bostr.13129s0181 Bostr.7867s0960 Bostr.26833s0039 Bostr.10273s0472 Bostr.7867s1292 Bostr.25542s0003 Bostr.10273s0151 Bostr.7867s0649 Bostr.3288s0019 Bostr.19424s0108 Bostr.25463s0206 Bostr.29246s0024
Bostr.25993s0410 Bostr.25219s0045 Bostr.23794s0179 Bostr.7867s0588 Bostr.0556s0199 Bostr.7200s0165 Bostr.29223s0155 Bostr.18813s0001 Bostr.2983s0075 Bostr.22157s0128 Bostr.25993s0563 Bostr.19424s0216 Bostr.18351s0034 Bostr.7128s0075 Bostr.10273s0452 Bostr.21554s0009 Bostr.20129s0086 Bostr.1460s0186 Bostr.8819s0133 Bostr.0568s0325 Bostr.0556s0330 Bostr.22252s0092 Bostr.10273s0168 Bostr.0568s0097 Bostr.25993s0405
Bostr.11781s0002 Bostr.7200s0095 Bostr.23794s0710 Bostr.0124s0190 Bostr.9345s0051 Bostr.13671s0261 Bostr.6192s0016 Bostr.13208s0056 Bostr.29827s0155 Bostr.0568s0096 Bostr.5022s0164 Bostr.5022s0007 Bostr.23794s0711 Bostr.30275s0304 Bostr.13129s0476 Bostr.3359s0120 Bostr.29514s0009 Bostr.12659s0171 Bostr.19424s0491 Bostr.7128s0508 Bostr.5022s0085 Bostr.13158s0327 Bostr.19424s0593 Bostr.13129s0312 Bostr.29827s0092
Bostr.20129s0524 Bostr.25494s0031 Bostr.3359s0091 Bostr.28625s0106 Bostr.26527s0404 Bostr.19424s1016 Bostr.0556s0655 Bostr.20129s0249 Bostr.27895s0004 Bostr.0556s0318 Bostr.7867s0905 Bostr.0556s0027 Bostr.26833s0085 Bostr.0556s0304 Bostr.22157s0085 Bostr.25993s0213 Bostr.10058s0005 Bostr.12587s0001 Bostr.10064s0008 Bostr.10273s0256 Bostr.0697s0143 Bostr.10273s0060 Bostr.22252s0044 Bostr.29505s0009 Bostr.28625s0050
Bostr.3279s0014 Bostr.5763s0017 Bostr.13129s0390 Bostr.24399s0052 Bostr.25463s0189 Bostr.29223s0094 Bostr.27991s0048 Bostr.0556s0559 Bostr.13671s0220 Bostr.22252s0183 Bostr.10273s0305 Bostr.1460s0101 Bostr.26527s0099 Bostr.20129s0372 Bostr.25993s0051 Bostr.12659s0080 Bostr.26675s0009 Bostr.0597s0029 Bostr.7867s0919 Bostr.30057s0061 Bostr.10273s0361 Bostr.2570s0132 Bostr.2902s0341 Bostr.23794s0086 Bostr.2902s0333
Bostr.15774s0263 Bostr.26959s0430 Bostr.22252s0338 Bostr.25494s0010 Bostr.2902s0401 Bostr.0597s0062 Bostr.23794s0085
